Chromatin organisation > organelle machinery > DNA homeostasis
Spirodela polyrhiza, MapMan bin assignment (MapMan store resource 545)

Identifier: 12.7.3
Parent bin: Chromatin organisation > organelle machinery
Child terms with annotated genes: Chromatin organisation > organelle machinery > DNA homeostasis > DNA exonuclease (DPD1) (1)

Chromatin organisation > organelle machinery > DNA homeostasis > DNA exonuclease (DPD1) (1):
spipo3g0028200
